Notch signaling pathway - Rhipicephalus sanguineus (brown dog tick)
KEGG pathway rsan04330
Organism: Rhipicephalus sanguineus (brown dog tick) (Eukaryotes > Animals > other Arthropods > Chelicerates)
Projected from a reference pathway through KEGG orthologs, so not all of it need apply to this organism.
Class: Environmental Information Processing > Signal transduction

The Notch signaling pathway is an evolutionarily conserved, intercellular signaling mechanism essential for proper embryonic development in all metazoan organisms in the Animal kingdom. The Notch proteins (Notch1-Notch4 in vertebrates) are single-pass receptors that are activated by the Delta (or Delta-like) and Jagged/Serrate families of membrane-bound ligands. They are transported to the plasma membrane as cleaved, but otherwise intact polypeptides. Interaction with ligand leads to two additional proteolytic cleavages that liberate the Notch intracellular domain (NICD) from the plasma membrane. The NICD translocates to the nucleus, where it forms a complex with the DNA binding protein CSL, displacing a histone deacetylase (HDAc)-co-repressor (CoR) complex from CSL. Components of an activation complex, such as MAML1 and histone acetyltransferases (HATs), are recruited to the NICD-CSL complex, leading to the transcriptional activation of Notch target genes.

## Interactions and regulation (reference wiring, genes placed by orthology)
* Key: -> activation, -| inhibition, => induced expression, =| repressed expression, --- binding, -+- dissociation, ..> indirect effect, -/- lost interaction, ... state change.
* 119399349 [FNG] -> N (inhibition)
* N -> dx
* N is linked to 119372439 [RBPSUH] via Notch intracellular domain
* 119372439 [RBPSUH] => hry/119388702 [HES1]/119390075 [HES1]; Hey; 119394070 [NRARP]
* 119372439 [RBPSUH] --- Bx42
* 119401931 [DLL] -> N
* Ser -> N (inhibition)
* Tace -> N
* numb -| N
* the complex of 119386940 [APH1]/119393088 [APH1]/119405357 [APH1] + 119374537 [PSEN1]/119397436 [PSEN2]/119397604 [PSEN2] + 119377907 [PSENEN]/119401288 [PSENEN] + Nct -> N
* the complex of nej/Gcn5 + 119382649 [MAML] -> 119372439 [RBPSUH]
* 119389519 [DVL] -| N
* spen -| 119372439 [RBPSUH]
* the complex of 119371660 [HDAC1_2] + CtBP -| 119372439 [RBPSUH]
* hry/119388702 [HES1]/119390075 [HES1] -| 119372439 [RBPSUH]
* the complex of 119371660 [HDAC1_2] + 119389451 [GRO]/119389452 [GRO] -| 119372439 [RBPSUH]
* the complex of 119371660 [HDAC1_2] + 119387667 [CIR] -| 119372439 [RBPSUH]
* 119394070 [NRARP] -| 119372439 [RBPSUH]
* Atx-1 -| 119372439 [RBPSUH]

## Genes
* 119401931: delta-like protein 1 [K06051]
* Ser (119373703): protein jagged-1a [K21635]
* 119399349: fringe glycosyltransferase [K05948; EC 2.4.1.222]
* N (119397347): neurogenic locus Notch protein [K02599]
* 119372439: recombining binding protein suppressor of hairless [K06053]
* 119388702: transcription factor HES-1 [K06054]
* hry (119389603): transcription factor HES-4 [K06054]
* 119390075: transcription factor HES-4-B [K06054]
* Hey (119396992): hairy/enhancer-of-split related with YRPW motif protein [K09091]
* 119394070: notch-regulated ankyrin repeat-containing protein [K26480]
* 119389519: segment polarity protein dishevelled homolog DVL-3 isoform X1 [K02353]
* numb (119373457): protein numb isoform X1 [K06057]
* dx (119389490): probable E3 ubiquitin-protein ligase DTX2 [K06058; EC 2.3.2.27]
* Tace (119396531): ADAM 17-like protease [K06059; EC 3.4.24.86]
* 119374537: presenilin-1 isoform X1 [K04505; EC 3.4.23.-]
* 119397436: presenilin-2 [K04522; EC 3.4.23.-]
* 119397604: presenilin-2 [K04522; EC 3.4.23.-]
* 119377907: LOW QUALITY PROTEIN: gamma-secretase subunit PEN-2-like [K06170]
* 119401288: gamma-secretase subunit PEN-2 [K06170]
* Nct (119394842): nicastrin [K06171]
* 119386940: gamma-secretase subunit Aph-1 [K06172]
* 119393088: gamma-secretase subunit Aph-1 [K06172]
* 119405357: gamma-secretase subunit Aph-1 [K06172]
* 119382649: mastermind-like protein 3 [K06061]
* nej (119382568): histone lysine acetyltransferase CREBBP isoform X1 [K04498; EC 2.3.1.48]
* Gcn5 (119387989): histone acetyltransferase KAT2A [K06062; EC 2.3.1.48]
* Bx42 (119399640): SNW domain-containing protein 1 [K06063]
* CtBP (119379051): C-terminal-binding protein [K04496; EC 1.1.1.428]
* 119389451: transducin-like enhancer protein 4 isoform X1 [K04497]
* 119389452: transducin-like enhancer protein 4 isoform X1 [K04497]
* 119387667: corepressor interacting with RBPJ 1 [K06066]
* spen (119389816): msx2-interacting protein [K25100]
* 119371660: histone deacetylase 1 [K06067; EC 3.5.1.98]
* Atx-1 (119374461): ataxin-1-like isoform X1 [K23616]
